EMBL GEMs Gordonia westfalica DSM 44215: Lysine metabolism
Organism: Gordonia westfalica DSM 44215
6 reactions and 6 genes.
The model file names no subsystems; reactions are grouped by the subsystem or pathway that their identifiers have in BiGG, VMH, KEGG or MetaCyc, so a group may be only a fragment of its pathway.

1. Lysine oxygenase, EC 1.13.12.2
   L-Lysine + O2 => CO2 + H+ + H2O + 5-Aminopentanamide  (cytosol)

2. APENTAMAH, EC 3.5.1.30
   H2O + 5-Aminopentanamide => 5-Aminopentanoate + Ammonia  (cytosol)
   Genes: WP_074848888.1

3. 5-aminopentanoate:2-oxoglutarate aminotransferase, EC 2.6.1.48
   2-Oxoglutarate + 5-Aminopentanoate <=> L-Glutamate + 5-Oxopentanoate  (cytosol)
   Genes: WP_074853850.1

4. Glutarate-semialdehyde:NAD+ oxidoreductase, EC 1.2.1.20
   H2O + NAD+ + 5-Oxopentanoate => 2 H+ + NADH + Glutarate  (cytosol)
   Genes: WP_004022110.1 or WP_074848727.1 or WP_074853846.1

5. Glutaryl-CoA synthetase, EC 6.2.1.6
   ATP + CoA + Glutarate => ADP + Phosphate + Glutaryl-CoA  (cytosol)

6. Glutaryl-CoA dehydrogenase (citosol), EC 1.3.99.7
   FAD + H+ + Glutaryl-CoA => Crotonoyl-CoA + CO2 + FADH2  (cytosol)
   Genes: WP_074853638.1